5-phospho-alpha-D-ribose 1-diphosphate biosynthesis in Mycolicibacterium chubuense NBB4

Class: Metabolic intermediate biosynthesis. Proteins placed by automatic annotation (unreviewed entries).

Sub-pathway: 5-phospho-alpha-D-ribose 1-diphosphate from D-ribose 5-phosphate (route I)
Step 1 of 1: ribose-phosphate diphosphokinase (EC 2.7.6.1). Genes: prs (Mycch_4182, I4BNP2)
  D-ribose 5-phosphate + ATP = 5-phospho-alpha-D-ribose 1-diphosphate + AMP + H(+) [RHEA:15609]
